L-leucine biosynthesis in Cephaloticoccus capnophilus

Class: Amino-acid biosynthesis. Proteins placed by automatic annotation (unreviewed entries).

Sub-pathway: L-leucine from 3-methyl-2-oxobutanoate
Step 1 of 4: 2-isopropylmalate synthase (EC 2.3.3.13). Genes: leuA (AXK12_03530, A0A139SNX6)
  3-methyl-2-oxobutanoate + acetyl-CoA + H2O = (2S)-2-isopropylmalate + CoA + H(+) [RHEA:21524]
Step 2 of 4: 3-isopropylmalate dehydratase (EC 4.2.1.33). Genes: AXK12_07490 (A0A139SIG0), leuC (AXK12_07485, A0A139SIK6)
  (2R,3S)-3-isopropylmalate = (2S)-2-isopropylmalate [RHEA:32287]
Step 3 of 4: 3-isopropylmalate dehydrogenase (EC 1.1.1.85). Genes: leuB (AXK12_00585, A0A139SIX4)
  (2R,3S)-3-isopropylmalate + NAD(+) = 4-methyl-2-oxopentanoate + CO2 + NADH [RHEA:32271]
Step 4 of 4: branched-chain-amino-acid transaminase (EC 2.6.1.42). Genes: ilvE (AXK12_01115, A0A139ST91)
  L-leucine + 2-oxoglutarate = 4-methyl-2-oxopentanoate + L-glutamate [RHEA:18321]
  L-valine + 2-oxoglutarate = 3-methyl-2-oxobutanoate + L-glutamate [RHEA:24813]
  L-isoleucine + 2-oxoglutarate = (S)-3-methyl-2-oxopentanoate + L-glutamate [RHEA:24801]
